Nitrogen metabolism in Meiothermus ruber DSM 1279
Subsystem of EMBL GEMs Meiothermus ruber DSM 1279, a genome-scale metabolic model of Meiothermus ruber DSM 1279. It holds 6 reactions and 3 genes.
The model file names no subsystems; reactions are grouped by the subsystem or pathway that their identifiers have in BiGG, VMH, KEGG or MetaCyc, so a group may be only a fragment of its pathway.

1. Agmatine deaminase (AGMDA), EC 3.5.3.12
   Agmatine + H2O → H+ + Ammonium + N-Carbamoylputrescine  (cytosol)
   Genes: WP_013012371.1

2. N-carbamoylputrescine amidohydrolase (CBPAH)
   2 H+ + 2 H2O + N-Carbamoylputrescine → Bicarbonate + Ammonium + Putrescine  (cytosol)

3. Allantoinase (ALLTN), EC 3.5.2.5
   Allantoin + H2O → Allantoate + H+  (cytosol)
   Genes: WP_013013669.1

4. GLYCL 2 (GLYCL_2), EC 2.1.2.10
   CO2 + 5,10-Methylenetetrahydrofolate + NADH + Ammonium → Glycine + NAD+ + 5,6,7,8-Tetrahydrofolate  (cytosol)
   Genes: WP_013013975.1

5. Nitrite Reductase (Menaquinole-8, periplasm) (NTRIR4pp)
   3 Menaquinol 8 [cytosol] + 2 H+ [periplasm] + Nitrite [periplasm] → 3 Menaquinone 8 [cytosol] + 2 H2O [periplasm] + Ammonium [periplasm]

6. Ureidoglycolate hydrolase (UGLYCH), EC 3.5.3.19
   2 H+ + H2O + (-)-Ureidoglycolate → CO2 + Glyoxylate + 2 Ammonium  (cytosol)